# Cytoskeleton organisation > microtubular network > microtubule Tubulin heterodimer formation > Augmin gamma-Tubulin Ring Complex recruiting complex > component AUG3

Organism: Populus trichocarpa
Source: MapMan bin assignment (PLAZA 5.0)

Genes assigned to this bin (1):
- LOC7463429 (AUGMIN subunit 3)

Identifier: 20.1.2.2.3
Parent bin: Cytoskeleton organisation > microtubular network > microtubule Tubulin heterodimer formation > Augmin gamma-Tubulin Ring Complex recruiting complex
